MapMan bin: Lipid metabolism > glycerolipid synthesis > cardiolipin > cardiolipin deacylase
Species: Chondrus crispus
Database: MapMan bin assignment (Mercator4 X4, Ensembl Plants 39)
Identifier: 5.2.7.2
Parent bin: Lipid metabolism > glycerolipid synthesis > cardiolipin

Genes assigned to this bin (1):
- CHC_T00008844001 (1-acylglycerol-3-phosphate O-acyltransferase)
